NAD/NADH phosphorylation and dephosphorylation

Organism: Manihot esculenta
Source: CassavaCyc enzyme list, placed on PMN pathways by enzyme name (computationally predicted pathway/genome database)

Identifier: PWY-5083
Pathway class: NAD Metabolism
Linked pathways: NAD+ -> NAD de novo biosynthesis I (from aspartate)
Evidence in the reference record: computational

Summary (from the reference record of this pathway):
General Background The pyridine nucleotides coenzymes NAD and NADP are omnipresent in all living organisms and are involved in a vast amount of reactions with an enormous variety of corresponding enzymes (>17% of all classified enzymes). The majority of these enzymes exhibit absolute stereospecificity, and use the coenzymes as acceptors for a hydride ion (H-) or an equivalent thereof originating from the reaction substrate. In most cases there is a specific interaction between the enzyme and the coenzyme, causing a change in the coenzyme stereochemistry. Based on this fact the pyridine nucleotide coenzymes are sometimes referred to as "cosubstrates" [PMID 3157549]. The dynamics and regulative aspects of both phosphorylation and desphosphorylation of NAD and NADH are not well understood. Whereas the importance of e.g. NAD(H) and NADP(H) is obvious through their close involvement in energy metabolism and reductive biosynthesis, their interconversion and the role of some of the participating enzymes requires further research. About This Pathway NAD kinases are found in all organisms indicating a crucial role for this enzyme. The enzymes have been discussed in the context of maintaining a physiological balance of reactive oxygen species (ROS) generated in mitochondria [PMID 15247403], where significant changes in the NADP+/NAD+ ratio arte observed upon oxidative stress [PMID 11337409]. On the other side a novel NADH kinase has been identified in Arabidopsis which is not associated with mitochondria and related metabolic processes. This NADH kinase has been discussed in connection with an increased metabolic flexibility of nicotinamide metabolism by uncoupling NADP+ synthesis from the redox status of the corresponding pool. However, further research is required to precisely describe its physiological role in the cell [PMID 15347288]. The interconversion of NAD+ to NAD(H) can be performed by two enzymes that are included in this pathway, the NAD(P) transhydrogenase (E.C. 1.6.1.1) where another pyridine nucleotide redox carrier is the acceptor of the hydride ion [PMID 10548498], and the NADH-ubiquinone oxidoreductase (E.C. 1.6.5.3), (also referred to as complex I), which couples oxidation of NAD(H) to the reduction of ubiquinone (and vice versa) [PMID 12837548]. The hydrolysis of NADP and NADPH in plants is carried out by corresponding phosphatases in dependence on the plant developmental stages and metabolic requirements. The NADP phosphatase activity correlates with the dormancy state of Avena sativa caryopses being involved in the maintenance of steady ratios of NADP and NADPH during seed imbibition, in spite of likewise increased NAD kinase activities [PMID 10944152]. While all of the processes and reactions mentioned so far are universal, the last two enzymes in this pathway have been described only in certain eukaryotic organisms. NADH kinase has been described only in green plants and several yeast species [PMID 15347288, 642063, 642066], and NADPH phosphatase was described only in Zea mays [PMID 16658848].

Steps:
1. NAD+ + NADPH <=> NADH + NADP+ (EC 1.6.1.2, 1.6.1.1, 1.6.1.3; PYRNUTRANSHYDROGEN-RXN)
   no enzyme is linked to this step in the database
   follows step 3
2. NAD+ + ATP => H+ + NADP+ + ADP (EC 2.7.1, 2.7.1.23; NAD-KIN-RXN)
   enzyme: NAD kinase, encoded by Manes.15G098700, Manes.14G003900, Manes.06G162500, Manes.18G082200
   follows step 3
3. NADP+ + H2O => NAD+ + phosphate (EC 3.1.3.108; RXN-5822; location: periplasm (sensu Gram-negative Bacteria), cytosol)
   no enzyme is linked to this step in the database
   follows step 1
4. 4 H+ [out] + NAD+ [in] + a ubiquinol <=> 5 H+ [in] + NADH [in] + a ubiquinone (EC 7.1.1.2; NADH-DEHYDROG-A-RXN; location: inner membrane (sensu Gram-negative Bacteria))
   enzyme: NADH:ubiquinone oxidoreductase (H+-transporting), encoded by Manes.10G062500, Manes.15G131100, Manes.15G140700, Manes.05G062300, Manes.11G005600, Manes.11G005700, Manes.11G007200, Manes.15G163400, Manes.11G028300, Manes.11G087000, Manes.05G137500, Manes.03G046900, Manes.12G011400, Manes.05G157600, Manes.12G014300, Manes.12G038400, Manes.03G072100, Manes.16G078900, Manes.05G182400, Manes.12G115200, Manes.03G129900, Manes.17G012402, Manes.03G155100, Manes.13G012300, Manes.13G039100, Manes.08G162700, Manes.01G011800, Manes.17G091700, Manes.08G168000, Manes.17G101100, Manes.04G003100, Manes.01G049495, Manes.01G049510, Manes.13G110900, Manes.09G030500, Manes.01G120700, Manes.18G022700, Manes.14G005900, Manes.06G153700, Manes.14G021000, Manes.04G088600, Manes.14G049700, Manes.01G201800, Manes.09G081660, Manes.01G218400, Manes.02G078500, Manes.07G086800, Manes.15G048500, Manes.06G120700, Manes.09G121600, Manes.08G007100, Manes.04G157100, Manes.04G158700, Manes.04G158800, Manes.04G158900, Manes.04G159000, Manes.08G047600
   enzyme: NADH:ubiquinone oxidoreductase, encoded by Manes.10G075600, Manes.02G202900, Manes.16G022300, Manes.16G038900, Manes.17G039000, Manes.13G151400, Manes.13G151500, Manes.02G118500
5. NADH + ATP => H+ + NADPH + ADP (EC 2.7.1, 2.7.1.86; NADH-KINASE-RXN)
   no enzyme is linked to this step in the database
   follows step 6
6. NADPH + H2O => NADH + phosphate (EC 3.1.3; RXN-7703)
   no enzyme is linked to this step in the database
   follows step 4

Genes (69): Manes.15G098700, Manes.14G003900, Manes.06G162500, Manes.18G082200, Manes.10G062500, Manes.10G075600, Manes.15G131100, Manes.15G140700, Manes.05G062300, Manes.02G202900, Manes.11G005600, Manes.11G005700, Manes.11G007200, Manes.15G163400, Manes.11G028300, Manes.11G087000, Manes.05G137500, Manes.16G022300, Manes.16G038900, Manes.03G046900, Manes.12G011400, Manes.05G157600, Manes.12G014300, Manes.12G038400, Manes.03G072100, Manes.16G078900, Manes.05G182400, Manes.12G115200, Manes.03G129900, Manes.17G012402, Manes.03G155100, Manes.17G039000, Manes.13G012300, Manes.13G039100, Manes.08G162700, Manes.01G011800, Manes.17G091700, Manes.08G168000, Manes.17G101100, Manes.04G003100, Manes.01G049495, Manes.01G049510, Manes.13G110900, Manes.09G030500, Manes.01G120700, Manes.18G022700, Manes.13G151400, Manes.13G151500, Manes.14G005900, Manes.06G153700, Manes.14G021000, Manes.04G088600, Manes.14G049700, Manes.01G201800, Manes.09G081660, Manes.01G218400, Manes.02G078500, Manes.07G086800, Manes.15G048500, Manes.06G120700, Manes.09G121600, Manes.08G007100, Manes.04G157100, Manes.04G158700, Manes.04G158800, Manes.04G158900, Manes.04G159000, Manes.02G118500, Manes.08G047600
